EMBL GEMs Amphibacillus marinus CGMCC 1 10434: Aromatic Compound degradation
Organism: Amphibacillus marinus CGMCC 1 10434
7 reactions.
The model file names no subsystems; reactions are grouped by the subsystem or pathway that their identifiers have in BiGG, VMH, KEGG or MetaCyc, so a group may be only a fragment of its pathway.

1. Benzoate CoA ligase, EC 6.2.1.25
   ATP + Coenzyme A + 4 H+ + Benzoate → AMP + Diphosphate + Benzoyl-CoA  (cytosol)

2. Benzoylsuccinyl-CoA thiolase
   Coenzyme A + 4 H+ + O-Succinylbenzoyl-CoA ⇌ Succinyl-CoA + Benzoyl-CoA  (cytosol)

3. Benzylsuccinate CoA-transferase, EC 2.8.3.15
   Succinyl-CoA + Benzylsuccinate ⇌ Succinate + Benzylsuccinyl-CoA  (cytosol)

4. Benzylsuccinyl-CoA dehydrogenase
   Flavin adenine dinucleotide reduced + E-Phenylitaconyl-CoA → Flavin adenine dinucleotide oxidized + Benzylsuccinyl-CoA  (cytosol)

5. Benzylsuccinate synthase, EC 4.1.99.11
   Fumarate + Toluene ⇌ Benzylsuccinate  (cytosol)

6. Phenylitaconyl-CoA hydratase, EC 4.2.1.-
   H2O + E-Phenylitaconyl-CoA ⇌ (Hydroxymethylphenyl)succinyl-CoA  (cytosol)

7. 2-[hydroxy(phenyl)methyl]-succinyl-CoA dehydrogenase
   Nicotinamide adenine dinucleotide + (Hydroxymethylphenyl)succinyl-CoA ⇌ H+ + Nicotinamide adenine dinucleotide - reduced + O-Succinylbenzoyl-CoA  (cytosol)